One subsystem of Path2Models BMID000000141923, a genome-scale metabolic model of Wolbachia sp. subsp. Drosophila simulans (strain wRi): 19 reactions and 20 genes.
The model assigns no subsystems; reactions are grouped by the KEGG pathway of their KEGG reaction, so a group may be only a fragment of its pathway. Arrows are two-way because the pipeline did not curate directions.

reaction | equation | compartment | EC | gene rule | PMID
5-phosphoribosylamine:diphosphate phospho-alpha-D-ribosyltransferase (glutamate-amidating) | H2O + L-glutamine zwitterion + 5-phosphoribosyl diphosphate <-> diphosphate(3-) + 5-phosphonato-D-ribosylaminium(1-) + L-glutamate | intracellular | 2.4.2.14 | WRi_012840 or MetaCyc_GHAN_1214_MONOMER | -
hydrogen-carbonate:L-glutamine amido-ligase (ADP-forming, carbamate-phosphorylating) | H2O + 2 ATP + L-glutamine zwitterion + bicarbonate <-> 2 H(+) + carbamoyl phosphate(2-) + 2 ADP + L-glutamate + phosphate | intracellular | 6.3.5.5 | WRi_005240 or WRi_013200 or MetaCyc_GHAN_488_MONOMER or MetaCyc_GHAN_1250_MONOMER | -
carbamoyl-phosphate:L-aspartate carbamoyltransferase | H(+) + N-carbamoyl-L-aspartate(2-) + phosphate <-> carbamoyl phosphate(2-) + L-aspartate(1-) | intracellular | 2.1.3.2 | WRi_008480 or MetaCyc_GHAN_798_MONOMER | -
IMP:L-aspartate ligase (GDP-forming) | H(+) + IMP(2-) + L-aspartate(1-) + GTP <-> 2 H(+) + GDP(2-) + N(6)-(1,2-dicarboxylatoethyl)-AMP(4-) + phosphate | intracellular | 6.3.4.4 | WRi_004490 or MetaCyc_GHAN_414_MONOMER | -
N6-(1,2-dicarboxyethyl)AMP AMP-lyase (fumarate-forming) | AMP + fumarate(2-) <-> N(6)-(1,2-dicarboxylatoethyl)-AMP(4-) | intracellular | 4.3.2.2 | WRi_006260 or MetaCyc_GHAN_586_MONOMER | -
L-Aspartate:2-oxoglutarate aminotransferase | oxaloacetate + L-glutamate <-> 2-oxoglutarate + L-aspartate(1-) | intracellular | 2.6.1.1 | WRi_009850 | -
L-glutamate:NAD+ oxidoreductase (deaminating) | H2O + NAD(+) + L-glutamate <-> H(+) + NADH(2-) + NH4(+) + 2-oxoglutarate | intracellular | 1.4.1.2, 1.4.1.3, 1.4.1.4 | WRi_002120 or WRi_009850 | -
L-glutamate:NAD+ oxidoreductase (transaminating) | H(+) + NADH(2-) + 2-oxoglutarate + L-glutamine zwitterion <-> NAD(+) + 2 L-glutamate | intracellular | 1.4.1.14 | WRi_002120 or WRi_009850 | -
L-Glutamate:ammonia ligase (ADP-forming) | H(+) + L-glutamine zwitterion + ADP + phosphate <-> NH4(+) + ATP + L-glutamate | intracellular | 6.3.1.2 | WRi_013520 or MetaCyc_GHAN_1280_MONOMER | -
(S)-1-pyrroline-5-carboxylate:NAD+ oxidoreductase | 2 H2O + (S)-1-pyrroline-5-carboxylate + NAD(+) <-> H(+) + NADH(2-) + L-glutamate | intracellular | 1.5.1.-, 1.5.1.12 | WRi_001480 | -
(S)-1-pyrroline-5-carboxylate:NADP+ oxidoreductase | 2 H2O + (S)-1-pyrroline-5-carboxylate + NADP(+) <-> H(+) + NADPH + L-glutamate | intracellular | 1.5.1.12 | WRi_001480 or MetaCyc_GHAN_136_MONOMER | -
L-glutamine:D-fructose-6-phosphate isomerase (deaminating) | L-glutamine zwitterion + beta-D-fructofuranose 6-phosphate(2-) <-> 2-ammonio-2-deoxy-D-glucopyranose 6-phosphate(1-) + L-glutamate | intracellular | 2.6.1.16 | WRi_003490 or MetaCyc_GHAN_325_MONOMER | -
L-Glutamine amidohydrolase | H2O + L-glutamine zwitterion <-> NH4(+) + L-glutamate | intracellular | 1.4.1.13, 1.4.7.1, 3.5.1.2, 3.5.1.38, 4.3.3.6, 6.3.5.4, 6.3.5.5 | WRi_013520 or MetaCyc_GHAN_488_MONOMER or MetaCyc_GHAN_1250_MONOMER | -
L-Glutamate:NADP+ oxidoreductase (transaminating) | H(+) + 2-oxoglutarate + L-glutamine zwitterion + NADPH <-> NADP(+) + 2 L-glutamate | intracellular | 1.4.1.13 | WRi_002120 or WRi_009850 | -
L-Glutamate:NADP+ oxidoreductase (deaminating) | H2O + NADP(+) + L-glutamate <-> H(+) + NH4(+) + 2-oxoglutarate + NADPH | intracellular | 1.4.1.13, 1.4.1.2, 1.4.1.3, 1.4.1.4 | WRi_002120 or WRi_009850 | -
L-Alanine:2-oxoglutarate aminotransferase | pyruvate + L-glutamate <-> 2-oxoglutarate + L-alanine zwitterion | intracellular | 2.6.1.2 | WRi_009850 | -
Carbon-dioxide:ammonia ligase (ADP-forming,carbamate-phosphorylating) | 3 H(+) + carbamoyl phosphate(2-) + 2 ADP + phosphate <-> CO(2) + NH4(+) + H2O + 2 ATP | intracellular | 6.3.4.16 | MetaCyc_GHAN_488_MONOMER or MetaCyc_GHAN_1250_MONOMER | -
L-Citrulline:L-aspartate ligase (AMP-forming) | H(+) + diphosphate(3-) + AMP + (N(omega)-L-arginino)succinate(1-) <-> L-citrulline zwitterion + ATP + L-aspartate(1-) | intracellular | 6.3.4.5 | - | -
2-(Nomega-L-arginino)succinate arginine-lyase (fumarate-forming) | L-argininium(1+) + fumarate(2-) <-> (N(omega)-L-arginino)succinate(1-) | intracellular | 4.3.2.1 | - | -

Genes: WRi_012840, MetaCyc_GHAN_1214_MONOMER, WRi_006260, MetaCyc_GHAN_586_MONOMER, WRi_004490, MetaCyc_GHAN_414_MONOMER, WRi_005240, WRi_013200, MetaCyc_GHAN_488_MONOMER, MetaCyc_GHAN_1250_MONOMER, WRi_008480, MetaCyc_GHAN_798_MONOMER, WRi_009850, WRi_002120, WRi_013520, MetaCyc_GHAN_1280_MONOMER, WRi_001480, MetaCyc_GHAN_136_MONOMER, WRi_003490, MetaCyc_GHAN_325_MONOMER

Subsystem: Alanine, aspartate and glutamate metabolism